Bile acid biosynthesis in Anolis carolinensis

Class: Lipid metabolism. Proteins placed by automatic annotation (unreviewed entries).

Other members. Genes: LOC100562614 (G1KE01)
